N-acetylneuraminate degradation in Streptomyces viridochromogenes DSM 40736

Class: Amino-sugar metabolism. Proteins placed by automatic annotation (unreviewed entries).

Sub-pathway: D-fructose 6-phosphate from N-acetylneuraminate
Step 5 of 5: glucosamine-6-phosphate deaminase (EC 3.5.99.6). Genes: nagB (SSQG_05286, D9XEI0)
  alpha-D-glucosamine 6-phosphate + H2O = beta-D-fructose 6-phosphate + NH4(+) [RHEA:12172]
